Organism: Streptomyces cupreus. Proteins placed by automatic annotation (unreviewed entries).

Sub-pathway: protein N(6)-(lipoyl)lysine from octanoyl-[acyl-carrier-protein]
Step 1 of 2: lipoyl(octanoyl) transferase (EC 2.3.1.181). Genes: lipB (H4N64_13240, A0A7X1M9E3)
  octanoyl-[ACP] + L-lysyl-[protein] = N(6)-octanoyl-L-lysyl-[protein] + holo-[ACP] + H(+) [RHEA:17665]
Step 2 of 2: lipoyl synthase (EC 2.8.1.8). Genes: lipA (H4N64_13235, A0A7X1M8Z9)
  [[Fe-S] cluster scaffold protein carrying a second [4Fe-4S](2+) cluster] + N(6)-octanoyl-L-lysyl-[protein] + 2 oxidized [2Fe-2S]-[ferredoxin] + 2 S-adenosyl-L-methionine + 4 H(+) = [[Fe-S] cluster scaffold protein] + N(6)-[(R)-dihydrolipoyl]-L-lysyl-[protein] + 4 Fe(3+) + 2 hydrogen sulfide + 2 5'-deoxyadenosine + 2 L-methionine + 2 reduced [2Fe-2S]-[ferredoxin] [RHEA:16585]

Pathway: protein lipoylation via endogenous pathway (protein modification) in Streptomyces cupreus.
